Cytoskeleton organisation > microfilament network > actin organisation > regulator protein (CAP1)
Oryza brachyantha, MapMan bin assignment (PLAZA 5.0)

Identifier: 20.2.3.2
Parent bin: Cytoskeleton organisation > microfilament network > actin organisation

Genes assigned to this bin (2):
- LOC102701014 (cyclase-associated protein 1-like)
- LOC102719367 (cyclase-associated protein 1)
